Protein homeostasis > ubiquitin-proteasome system > membrane-associated protein degradation > CDC48-NPL4-UFD1 chaperone complex > platform ATPase component CDC48
Brachypodium distachyon, MapMan bin assignment (PLAZA 5.0)

Identifier: 19.2.4.1.1
Parent bin: Protein homeostasis > ubiquitin-proteasome system > membrane-associated protein degradation > CDC48-NPL4-UFD1 chaperone complex

Genes assigned to this bin (6):
Bradi1g75570, LOC100821246, LOC100821547, LOC100821720, LOC100828357, LOC100843494
